Phospholipid metabolism in Dermacoccus nishinomiyaensis

Class: Lipid metabolism. Proteins placed by automatic annotation (unreviewed entries).

Other members. Genes: HX89_07030 (A0A075JEP5)
